A KEGG organism pathway
Organism: Sturnira hondurensis (Eukaryotes > Animals > Mammals > Chiroptera)
Genes are placed on KEGG's reference pathway by orthology. The organism may not use every step.

[Interactions and regulation (reference wiring, genes placed by orthology)]
DCHS1/DCHS2 indirectly activates the complex of WWC1 + NF2 + FRMD1/FRMD6.
RASSF1 activates STK3/118994351 [STK3].
STK3/118994351 [STK3] activates LATS1/LATS2 and MOB1B/MOB1A by phosphorylation.
LATS1/LATS2 inhibits YAP1/WWTR1 by phosphorylation.
RASSF6 inhibits STK3/118994351 [STK3].
FAT4 indirectly activates the complex of WWC1 + NF2 + FRMD1/FRMD6.
CSNK1E indirectly activates the complex of WWC1 + NF2 + FRMD1/FRMD6.
WWC1 indirectly activates the complex of SAV1 + STK3/118994351 [STK3].
RASSF2/RASSF4 inhibits STK3/118994351 [STK3].
LATS1/LATS2 inhibits YAP1 by phosphorylation.
LIMD1/WTIP/AJUBA inhibits SAV1 and LATS1/LATS2.
YAP1/WWTR1 binds TEAD1/TEAD3/TEAD4.
DCHS1/DCHS2 indirectly activates the complex of WWC1 + NF2.
FAT4 indirectly activates the complex of WWC1 + NF2.
CSNK1E indirectly activates the complex of WWC1 + NF2.
WWC1 indirectly activates the complex of SAV1 + STK3/118994351 [STK3].
YAP1 binds TEAD1/TEAD3/TEAD4.
LATS1/LATS2 inhibits YAP1.

[Genes]
STK3 (118988550): serine/threonine-protein kinase 3 isoform X1 [K04412]
118994351: serine/threonine-protein kinase 3-like [K04412]
MOB1B (118999101): MOB kinase activator 1 [K06685]
MOB1A (119000081): MOB kinase activator 1 [K06685]
LATS1 (118978994): serine/threonine-protein kinase LATS1 isoform X1 [K08791; EC 2.7.11.1]
LATS2 (118980615): serine/threonine-protein kinase LATS2 isoform X1 [K08791; EC 2.7.11.1]
CSNK1E (119002257): casein kinase I isoform X1 [K08960; EC 2.7.11.1]
TEAD1 (118989740): transcriptional enhancer factor [K09448]
TEAD3 (118991551): transcriptional enhancer factor [K09448]
TEAD4 (118999959): transcriptional enhancer factor [K09448]
RASSF1 (118989445): ras association domain-containing protein 1 isoform X1 [K09850]
RASSF2 (118990892): Ras association domain-containing protein 2/4 [K09851]
RASSF4 (118994143): Ras association domain-containing protein 2/4 [K09851]
RASSF6 (118999089): Ras association domain-containing protein 6 [K09854]
DCHS1 (118990815): protocadherin-16 [K16507]
DCHS2 (118995384): protocadherin-23 [K16507]
FAT4 (118995478): protocadherin Fat 4 [K16669]
LIMD1 (118976212): LIM domain-containing protein 1 isoform X1 [K16682]
WTIP (118976335): Wilms tumor protein 1-interacting protein isoform X1 [K16682]
AJUBA (118980962): LIM domain-containing protein ajuba [K16682]
NF2 (118991269): merlin [K16684]
WWC1 (118983417): protein KIBRA [K16685]
SAV1 (118992382): scaffold protein salvador [K16686]
YAP1 (118975701): transcriptional coactivator YAP1 [K16687]
WWTR1 (118997930): WW domain-containing transcription regulator protein 1 [K16820]
FRMD1 (118999300): FERM domain-containing protein 1 [K16821]
FRMD6 (118992390): FERM domain-containing protein 6 [K16822]

Name of this pathway: Hippo signaling pathway - multiple species - Sturnira hondurensis
KEGG pathway shon04392
Class: Environmental Information Processing > Signal transduction

Hippo signaling pathways control diverse aspects of cell proliferation, survival, and morphogenesis in eukaryotes. The core organization of these networks is conserved over a billion years of evolution, with related forms described in animals and fungi. In Drosophila and mammals, Hippo/MST co-operate with Mats/Mob1 and Salvador/WW45 to activate Warts/LATS, which negatively regulates Yorkie/YAP. Yorkie/YAP interact with Scalloped/TEAD to promote gene transcriptions and control organ size through the balance between cell proliferation and apoptosis. In C. elegans, WTS-1 YAP-1 EGL-44 axis is conserved and regulates thermotolerance and healthy lifespan. In S. cerevisiae, the LATS-related Dbf2 or Dbf20 kinase in complex with Mob1 controls mitotic exit and cytokinesis, and the Hippo/MST family of kinases, STE-20, modulates Tec1, the putative yeast TEAD ortholog.
